Glutamine biosynthesis in Thioclava nitratireducens 25B10 4

Genome GCF_001940525.2 (Alphaproteobacteria); 6 of 6 orthologous groups present.

- GdhA, Glutamate dehydrogenase (COG0334; EC 1.4.1.2;EC 1.4.1.4): BMG03_RS05020 (WP_075777160.1, 418 aa), BMG03_RS19815 (WP_075777607.1, 451 aa)
  L-glutamate + NAD(+) + H2O = 2-oxoglutarate + NH4(+) + NADH + H(+); L-glutamate + NADP(+) + H2O = 2-oxoglutarate + NH4(+) + NADPH + H(+)
- GlnA, Glutamine synthetase (COG0174; EC 6.3.1.2): BMG03_RS01700 (WP_075775172.1, 454 aa), BMG03_RS06850 (WP_075776150.1, 443 aa), BMG03_RS12145 (WP_075775040.1, 468 aa), BMG03_RS16365 (WP_075774330.1, 451 aa)
  L-glutamate + NH4(+) + ATP = L-glutamine + ADP + phosphate + H(+)
- GltB1, Glutamate synthase domain 1 (COG0067; EC 1.4.1.13): BMG03_RS01755 (WP_075775162.1, 1512 aa)
  2 L-glutamate + NADP(+) = L-glutamine + 2-oxoglutarate + NADPH + H(+)
- GltB2, Glutamate synthase domain 2 (COG0069; EC 1.4.1.13): BMG03_RS01755 (WP_075775162.1, 1512 aa), BMG03_RS12275 (WP_075775058.1, 536 aa)
  2 L-glutamate + NADP(+) = L-glutamine + 2-oxoglutarate + NADPH + H(+)
- GltB3, Glutamate synthase domain 3 (COG0070; EC 1.4.1.13): BMG03_RS01755 (WP_075775162.1, 1512 aa)
  2 L-glutamate + NADP(+) = L-glutamine + 2-oxoglutarate + NADPH + H(+)
- GltD, NADPH-dependent glutamate synthase small chain (COG0493; EC 1.4.1.13): BMG03_RS00570 (WP_075775382.1, 671 aa), BMG03_RS01745 (WP_075775164.1, 477 aa), BMG03_RS07630 (WP_075774366.1, 447 aa)
  2 L-glutamate + NADP(+) = L-glutamine + 2-oxoglutarate + NADPH + H(+)
